Cellular respiration > oxidative phosphorylation > NADH dehydrogenase complex > non-core modules > beta subcomplex > component NDUFB11
Oryza sativa ssp. japonica, MapMan bin assignment (PLAZA 5.0)

Identifier: 2.4.1.4.2.9
Parent bin: Cellular respiration > oxidative phosphorylation > NADH dehydrogenase complex > non-core modules > beta subcomplex

Genes assigned to this bin (2):
- LOC4347427 (uncharacterized LOC4347427)
- LOC9272419 (uncharacterized LOC9272419)
